A KEGG organism pathway
Organism: Erwinia pyri (Prokaryotes > Bacteria > Enterobacteria > Erwinia)
Genes are placed on KEGG's reference pathway by orthology. The organism may not use every step.

Reaction sequence 1
1) D-Galactose <=> alpha-D-Galactose (R10619, EC 5.1.3.3). Catalysed by aldose 1-epimerase: galM (Q3V30_14860).
2) alpha-D-Galactose => alpha-D-Galactose 1-phosphate. ATP + alpha-D-Galactose <=> ADP + alpha-D-Galactose 1-phosphate (R01092, EC 2.7.1.6). Catalysed by galactokinase: galK (Q3V30_14855).
3) alpha-D-Galactose 1-phosphate + UDP-glucose <=> UDP-alpha-D-galactose + D-Glucose 1-phosphate. UDP-glucose + alpha-D-Galactose 1-phosphate <=> D-Glucose 1-phosphate + UDP-alpha-D-galactose (R00955, EC 2.7.7.12). Catalysed by UDPglucose--hexose-1-phosphate uridylyltransferase: galT (Q3V30_14850).
4) UDP-alpha-D-galactose <=> UDP-glucose. UDP-glucose <=> UDP-alpha-D-galactose (R00291, EC 5.1.3.2). Catalysed by UDP-glucose 4-epimerase: galE (Q3V30_07395).

Reaction sequence 2
1) D-Galactonate => 2-Dehydro-3-deoxy-D-galactonate. D-Galactonate <=> 2-Dehydro-3-deoxy-D-galactonate + H2O (R03033, EC 4.2.1.6). Catalysed by galactonate dehydratase: dgoD (Q3V30_00050).
2) 2-Dehydro-3-deoxy-D-galactonate => 2-Dehydro-3-deoxy-6-phospho-D-galactonate. ATP + 2-Dehydro-3-deoxy-D-galactonate <=> ADP + 2-Dehydro-3-deoxy-6-phospho-D-galactonate (R03387, EC 2.7.1.58). Catalysed by 2-dehydro-3-deoxygalactonokinase: Q3V30_00040.
3) 2-Dehydro-3-deoxy-6-phospho-D-galactonate => D-Glyceraldehyde 3-phosphate. 2-Dehydro-3-deoxy-6-phospho-D-galactonate <=> Pyruvate + D-Glyceraldehyde 3-phosphate (R01064, EC 4.1.2.21). Catalysed by 2-dehydro-3-deoxyphosphogalactonate aldolase: Q3V30_00045.
4) D-Glyceraldehyde 3-phosphate => 3-Phospho-D-glyceroyl phosphate. D-Glyceraldehyde 3-phosphate + Orthophosphate + NAD+ <=> 3-Phospho-D-glyceroyl phosphate + NADH + H+ (R01061, EC 1.2.1.12). Catalysed by glyceraldehyde 3-phosphate dehydrogenase (phosphorylating): gapA (Q3V30_11340).
5) 3-Phospho-D-glyceroyl phosphate => 3-Phospho-D-glycerate. ATP + 3-Phospho-D-glycerate <=> ADP + 3-Phospho-D-glyceroyl phosphate (R01512, EC 2.7.2.3). Catalysed by phosphoglycerate kinase: pgk (Q3V30_04035).

Further reactions
- UDP-alpha-D-galactose <=> UDP-alpha-D-galactofuranose (R00505, EC 5.4.99.9). Catalysed by UDP-galactopyranose mutase: glf (Q3V30_07450).
- D-Tagatose 6-phosphate <=> D-Tagatose 1,6-bisphosphate. D-Tagatose 6-phosphate + ATP <=> D-Tagatose 1,6-bisphosphate + ADP (R03236, EC 2.7.1.11). Catalysed by 6-phosphofructokinase 1: pfkA (Q3V30_20695).
- D-Tagatose 6-phosphate <=> D-Tagatose 1,6-bisphosphate. CTP + D-Tagatose 6-phosphate <=> CDP + D-Tagatose 1,6-bisphosphate (R03237, EC 2.7.1.11). Catalysed by 6-phosphofructokinase 1: pfkA.
- D-Tagatose 6-phosphate <=> D-Tagatose 1,6-bisphosphate. UTP + D-Tagatose 6-phosphate <=> UDP + D-Tagatose 1,6-bisphosphate (R03238, EC 2.7.1.11). Catalysed by 6-phosphofructokinase 1: pfkA.
- D-Tagatose 6-phosphate <=> D-Tagatose 1,6-bisphosphate. ITP + D-Tagatose 6-phosphate <=> IDP + D-Tagatose 1,6-bisphosphate (R03239, EC 2.7.1.11). Catalysed by 6-phosphofructokinase 1: pfkA.
- D-Galactose <=> D-Tagatose (R13545, EC 5.3.1.4). Catalysed by L-arabinose isomerase: araA (Q3V30_09550).
- Lactose => alpha-D-Glucose + D-Galactose. Lactose + H2O <=> alpha-D-Glucose + D-Galactose (R01678, EC 3.2.1.23). Catalysed by beta-galactosidase: Q3V30_16595.
- alpha-D-Glucose <=> alpha-D-Glucose 6-phosphate. ATP + alpha-D-Glucose <=> ADP + alpha-D-Glucose 6-phosphate (R01786, EC 2.7.1.2). Catalysed by glucokinase: glk (Q3V30_06195); glucokinase: Q3V30_01175.
- Galactan => D-Galactose. Galactan + H2O <=> D-Galactose + Galactan (R01105, EC 3.2.1.23). Catalysed by beta-galactosidase: Q3V30_16595.
- D-Glucose 1-phosphate <=> UDP-glucose. UTP + D-Glucose 1-phosphate <=> Diphosphate + UDP-glucose (R00289, EC 2.7.7.9). Catalysed by UTP--glucose-1-phosphate uridylyltransferase: galF (Q3V30_07390), galU (Q3V30_11245).
- D-Glucose 1-phosphate <=> alpha-D-Glucose 6-phosphate (R00959, EC 5.4.2.2). Catalysed by phosphoglucomutase: pgm (Q3V30_15095).

This pathway is Galactose metabolism - Erwinia pyri.
KEGG pathway epi00052
Class: Metabolism > Carbohydrate metabolism

Modules complete in this genome
- Galactonate degradation, De Ley-Doudoroff pathway, galactonate => glycerate-3P (M00552)
- Galactose degradation, Leloir pathway, galactose => alpha-D-glucose-1P (M00632)
- UDP-Gal biosynthesis, Gal => UDP-Gal (M00554)
- UDP-Galf biosynthesis, UDP-Glc => UDP-Galf (M01004)
